Biosynthesis of secondary metabolites in Eremothecium sinecaudum (part 4 of 5)
Subsystem of ecModel (Yeast-Species-GEMs, ec_Eremothecium_sinecaudum_GEM), a genome-scale metabolic model of Eremothecium sinecaudum. It holds 837 reactions and 247 genes.

- H+ [endoplasmic reticulum membrane] + 3-oxotetradecanoyl-CoA [endoplasmic reticulum membrane] + NADPH [endoplasmic reticulum membrane] + 3.1928e-07 prot_A0A0X8HST4 [cytoplasm] → NADP(+) [endoplasmic reticulum membrane] + (S)-3-hydroxytetradecanoyl-CoA [endoplasmic reticulum membrane]. B-ketoacyl-CoA reductase ((S)-3-hydroxytetradecanoyl-CoA) (No1), encoded by IFA38.
- (S)-3-hydroxytetradecanoyl-CoA → H2O + trans-tetradec-2-enoyl-CoA in the endoplasmic reticulum membrane. B-hydroxyacyl-CoA dehydratase (trans-tetradec-2-enoyl-CoA) (EC 4.2.1.134), encoded by PHS1.
- H+ + NADPH + trans-tetradec-2-enoyl-CoA → myristoyl-CoA + NADP(+) in the endoplasmic reticulum membrane. trans-2-enoyl-CoA reductase (n-C14:0CoA) (EC 1.3.1.93), encoded by TSC13.
- H2O + trans-tetradec-2-enoyl-CoA → (S)-3-hydroxytetradecanoyl-CoA in the endoplasmic reticulum membrane. B-hydroxyacyl-CoA dehydratase (trans-tetradec-2-enoyl-CoA) (reversible) (EC 4.2.1.134), encoded by PHS1.
- H+ [endoplasmic reticulum membrane] + 3-oxopalmitoyl-CoA [endoplasmic reticulum membrane] + NADPH [endoplasmic reticulum membrane] + 3.1928e-07 prot_A0A0X8HST4 [cytoplasm] → NADP(+) [endoplasmic reticulum membrane] + (S)-3-hydroxypalmitoyl-CoA [endoplasmic reticulum membrane]. B-ketoacyl-CoA reductase ((S)-3-hydroxypalmitoyl-CoA) (No1), encoded by IFA38.
- (S)-3-hydroxypalmitoyl-CoA → H2O + trans-hexadec-2-enoyl-CoA in the endoplasmic reticulum membrane. B-hydroxyacyl-CoA dehydratase (trans-hexadec-2-enoyl-CoA) (EC 4.2.1.134), encoded by PHS1.
- H+ + NADPH + trans-hexadec-2-enoyl-CoA → palmitoyl-CoA + NADP(+) in the endoplasmic reticulum membrane. trans-2-enoyl-CoA reductase (n-C16:0CoA) (EC 1.3.1.93), encoded by TSC13.
- palmitoyl-CoA + glycerol 3-phosphate → CoA + 1-acyl-sn-glycerol 3-phosphate (16:0) in the endoplasmic reticulum membrane. glycerol-3-phosphate acyltransferase (16:0), ER membrane (EC 2.3.1.15, 2.3.1.42), encoded by SCT1 or GPT2.
- palmitoleoyl-CoA(4-) + 1-acyl-sn-glycerol 3-phosphate (16:0) → CoA + phosphatidate (1-16:0, 2-16:1) in the endoplasmic reticulum membrane. 1-acyl-sn-glycerol-3-phosphate acyltransferase (1-16:0, 2-16:1), ER membrane (EC 2.3.1.23, 2.3.1.51), encoded by ALE1.
- oleoyl-CoA + 1-acyl-sn-glycerol 3-phosphate (16:0) → pmet_r_2333 in the endoplasmic reticulum membrane. 1-acyl-sn-glycerol-3-phosphate acyltransferase (1-16:0, 2-18:1), ER membrane (arm), encoded by SLC1 or ALE1.
- pmet_r_2333 [endoplasmic reticulum membrane] + 0.0037037 prot_A0A109UVZ2 [cytoplasm] → CoA [endoplasmic reticulum membrane] + phosphatidate (1-16:0, 2-18:1) [endoplasmic reticulum membrane]. 1-acyl-sn-glycerol-3-phosphate acyltransferase (1-16:0, 2-18:1), ER membrane (No1), encoded by SLC1.
- pmet_r_2333 [endoplasmic reticulum membrane] + 0.0037037 prot_A0A0X8HRH7 [cytoplasm] → CoA [endoplasmic reticulum membrane] + phosphatidate (1-16:0, 2-18:1) [endoplasmic reticulum membrane]. 1-acyl-sn-glycerol-3-phosphate acyltransferase (1-16:0, 2-18:1), ER membrane (No2), encoded by ALE1.
- palmitoyl-CoA + dihydroxyacetone phosphate → CoA + acylglycerone phosphate (16:0) in the endoplasmic reticulum membrane. dihydroxyacetone phosphate acyltransferase (16:0), ER membrane (EC 2.3.1.15, 2.3.1.42), encoded by SCT1 or GPT2.
- malonyl-CoA [endoplasmic reticulum membrane] + H+ [endoplasmic reticulum membrane] + palmitoyl-CoA [endoplasmic reticulum membrane] + 0.00010288 prot_A0A120K1P1 [cytoplasm] → CO2 [endoplasmic reticulum membrane] + CoA [endoplasmic reticulum membrane] + 3-oxooctadecanoyl-CoA [endoplasmic reticulum membrane]. elongase II (3-oxooctadecanoyl-CoA) (No1), encoded by ELO2.
- H+ [endoplasmic reticulum membrane] + 3-oxooctadecanoyl-CoA [endoplasmic reticulum membrane] + NADPH [endoplasmic reticulum membrane] + 3.1928e-07 prot_A0A0X8HST4 [cytoplasm] → NADP(+) [endoplasmic reticulum membrane] + 3-hydroxyoctadecanoyl-CoA [endoplasmic reticulum membrane]. B-ketoacyl-CoA reductase (3-hydroxyoctadecanoyl-CoA) (No1), encoded by IFA38.
- 3-hydroxyoctadecanoyl-CoA → H2O + trans-octadec-2-enoyl-CoA in the endoplasmic reticulum membrane. B-hydroxyacyl-CoA dehydratase (trans-octadec-2-enoyl-CoA) (EC 4.2.1.134), encoded by PHS1.
- H+ + NADPH + trans-octadec-2-enoyl-CoA → stearoyl-CoA + NADP(+) in the endoplasmic reticulum membrane. trans-2-enoyl-CoA reductase (n-C18:0CoA) (EC 1.3.1.93), encoded by TSC13.
- stearoyl-CoA + glycerol 3-phosphate → CoA + 1-acyl-sn-glycerol 3-phosphate (18:0) in the endoplasmic reticulum membrane. glycerol-3-phosphate acyltransferase (18:0), ER membrane (EC 2.3.1.15, 2.3.1.42), encoded by GPT2.
- palmitoleoyl-CoA(4-) + 1-acyl-sn-glycerol 3-phosphate (18:0) → CoA + phosphatidate (1-18:0, 2-16:1) in the endoplasmic reticulum membrane. 1-acyl-sn-glycerol-3-phosphate acyltransferase (1-18:0, 2-16:1), ER membrane (EC 2.3.1.23, 2.3.1.51), encoded by ALE1.
- oleoyl-CoA + 1-acyl-sn-glycerol 3-phosphate (18:0) → pmet_r_2337 in the endoplasmic reticulum membrane. 1-acyl-sn-glycerol-3-phosphate acyltransferase (1-18:0, 2-18:1), ER membrane (arm), encoded by SLC1 or ALE1.
- 0.0037037 prot_A0A109UVZ2 [cytoplasm] + pmet_r_2337 [endoplasmic reticulum membrane] → CoA [endoplasmic reticulum membrane] + phosphatidate (1-18:0, 2-18:1) [endoplasmic reticulum membrane]. 1-acyl-sn-glycerol-3-phosphate acyltransferase (1-18:0, 2-18:1), ER membrane (No1), encoded by SLC1.
- 0.0037037 prot_A0A0X8HRH7 [cytoplasm] + pmet_r_2337 [endoplasmic reticulum membrane] → CoA [endoplasmic reticulum membrane] + phosphatidate (1-18:0, 2-18:1) [endoplasmic reticulum membrane]. 1-acyl-sn-glycerol-3-phosphate acyltransferase (1-18:0, 2-18:1), ER membrane (No2), encoded by ALE1.
- stearoyl-CoA + dihydroxyacetone phosphate → CoA + acylglycerone phosphate (18:0) in the endoplasmic reticulum membrane. dihydroxyacetone phosphate acyltransferase (18:0), ER membrane (EC 2.3.1.15, 2.3.1.42), encoded by GPT2.
- malonyl-CoA + H+ + stearoyl-CoA → pmet_r_2157 in the endoplasmic reticulum membrane. elongase II or III (3-oxoicosanoyl-CoA) (arm), encoded by ELO2 or ELO3.
- 0.00010288 prot_A0A120K1P1 [cytoplasm] + pmet_r_2157 [endoplasmic reticulum membrane] → CO2 [endoplasmic reticulum membrane] + CoA [endoplasmic reticulum membrane] + 3-oxoicosanoyl-CoA [endoplasmic reticulum membrane]. elongase II or III (3-oxoicosanoyl-CoA) (No1), encoded by ELO2.
- H+ [endoplasmic reticulum membrane] + 3-oxoicosanoyl-CoA [endoplasmic reticulum membrane] + NADPH [endoplasmic reticulum membrane] + 3.1928e-07 prot_A0A0X8HST4 [cytoplasm] → NADP(+) [endoplasmic reticulum membrane] + 3-hydroxyicosanoyl-CoA [endoplasmic reticulum membrane]. B-ketoacyl-CoA reductase (3-hydroxyicosanoyl-CoA) (No1), encoded by IFA38.
- 3-hydroxyicosanoyl-CoA → H2O + trans-icos-2-enoyl-CoA in the endoplasmic reticulum membrane. B-hydroxyacyl-CoA dehydratase (trans-icos-2-enoyl-CoA) (EC 4.2.1.134), encoded by PHS1.
- H+ + NADPH + trans-icos-2-enoyl-CoA → icosanoyl-CoA + NADP(+) in the endoplasmic reticulum membrane. trans-2-enoyl-CoA reductase (n-C20:0CoA) (EC 1.3.1.93), encoded by TSC13.
- malonyl-CoA + H+ + icosanoyl-CoA → pmet_r_2158 in the endoplasmic reticulum membrane. elongase II or III (3-oxodocosanoyl-CoA) (arm), encoded by ELO2 or ELO3.
- 0.00010288 prot_A0A120K1P1 [cytoplasm] + pmet_r_2158 [endoplasmic reticulum membrane] → CO2 [endoplasmic reticulum membrane] + CoA [endoplasmic reticulum membrane] + 3-oxodocosanoyl-CoA [endoplasmic reticulum membrane]. elongase II or III (3-oxodocosanoyl-CoA) (No1), encoded by ELO2.
- H+ [endoplasmic reticulum membrane] + 3-oxodocosanoyl-CoA [endoplasmic reticulum membrane] + NADPH [endoplasmic reticulum membrane] + 3.1928e-07 prot_A0A0X8HST4 [cytoplasm] → NADP(+) [endoplasmic reticulum membrane] + 3-hydroxydocosanoyl-CoA [endoplasmic reticulum membrane]. B-ketoacyl-CoA reductase (3-hydroxydocosanoyl-CoA) (No1), encoded by IFA38.
- 3-hydroxydocosanoyl-CoA → H2O + trans-docos-2-enoyl-CoA in the endoplasmic reticulum membrane. B-hydroxyacyl-CoA dehydratase (trans-docos-2-enoyl-CoA) (EC 4.2.1.134), encoded by PHS1.
- H+ + NADPH + trans-docos-2-enoyl-CoA → docosanoyl-CoA + NADP(+) in the endoplasmic reticulum membrane. trans-2-enoyl-CoA reductase (n-C22:0CoA) (EC 1.3.1.93), encoded by TSC13.
- malonyl-CoA + H+ + docosanoyl-CoA → pmet_r_2159 in the endoplasmic reticulum membrane. elongase II or III (3-oxotetracosanoyl-CoA) (arm), encoded by ELO2 or ELO3.
- 0.00010288 prot_A0A120K1P1 [cytoplasm] + pmet_r_2159 [endoplasmic reticulum membrane] → CO2 [endoplasmic reticulum membrane] + CoA [endoplasmic reticulum membrane] + 3-oxotetracosanoyl-CoA [endoplasmic reticulum membrane]. elongase II or III (3-oxotetracosanoyl-CoA) (No1), encoded by ELO2.
- H+ [endoplasmic reticulum membrane] + 3-oxotetracosanoyl-CoA [endoplasmic reticulum membrane] + NADPH [endoplasmic reticulum membrane] + 3.1928e-07 prot_A0A0X8HST4 [cytoplasm] → NADP(+) [endoplasmic reticulum membrane] + 3-hydroxytetracosanoyl-CoA [endoplasmic reticulum membrane]. B-ketoacyl-CoA reductase (3-hydroxytetracosanoyl-CoA) (No1), encoded by IFA38.
- 3-hydroxytetracosanoyl-CoA → H2O + trans-tetracos-2-enoyl-CoA in the endoplasmic reticulum membrane. B-hydroxyacyl-CoA dehydratase (trans-tetracos-2-enoyl-CoA) (EC 4.2.1.134), encoded by PHS1.
- H+ + NADPH + trans-tetracos-2-enoyl-CoA → tetracosanoyl-CoA + NADP(+) in the endoplasmic reticulum membrane. trans-2-enoyl-CoA reductase (n-C24:0CoA) (EC 1.3.1.93), encoded by TSC13.
- malonyl-CoA [endoplasmic reticulum membrane] + H+ [endoplasmic reticulum membrane] + tetracosanoyl-CoA [endoplasmic reticulum membrane] + 0.00010288 prot_A0A109UVV1 [cytoplasm] → CO2 [endoplasmic reticulum membrane] + CoA [endoplasmic reticulum membrane] + 3-oxohexacosanoyl-CoA [endoplasmic reticulum membrane]. elongase III (3-oxohexacosanoyl-CoA) (No1), encoded by ELO3.
- H+ [endoplasmic reticulum membrane] + 3-oxohexacosanoyl-CoA [endoplasmic reticulum membrane] + NADPH [endoplasmic reticulum membrane] + 3.1928e-07 prot_A0A0X8HST4 [cytoplasm] → NADP(+) [endoplasmic reticulum membrane] + (S)-3-hydroxyhexacosanoyl-CoA [endoplasmic reticulum membrane]. B-ketoacyl-CoA reductase ((S)-3-hydroxyhexacosanoyl-CoA) (No1), encoded by IFA38.
- (S)-3-hydroxyhexacosanoyl-CoA → H2O + trans-hexacos-2-enoyl-CoA in the endoplasmic reticulum membrane. B-hydroxyacyl-CoA dehydratase (trans-hexacos-2-enoyl-CoA) (EC 4.2.1.134), encoded by PHS1.
- H+ + NADPH + trans-hexacos-2-enoyl-CoA → NADP(+) + hexacosanoyl-CoA in the endoplasmic reticulum membrane. trans-2-enoyl-CoA reductase (n-C26:0CoA) (EC 1.3.1.93), encoded by TSC13.
- H2O + trans-hexacos-2-enoyl-CoA → (S)-3-hydroxyhexacosanoyl-CoA in the endoplasmic reticulum membrane. B-hydroxyacyl-CoA dehydratase (trans-hexacos-2-enoyl-CoA) (reversible) (EC 4.2.1.134), encoded by PHS1.
- H2O + trans-tetracos-2-enoyl-CoA → 3-hydroxytetracosanoyl-CoA in the endoplasmic reticulum membrane. B-hydroxyacyl-CoA dehydratase (trans-tetracos-2-enoyl-CoA) (reversible) (EC 4.2.1.134), encoded by PHS1.
- 0.00010288 prot_A0A109UVV1 [cytoplasm] + pmet_r_2159 [endoplasmic reticulum membrane] → CO2 [endoplasmic reticulum membrane] + CoA [endoplasmic reticulum membrane] + 3-oxotetracosanoyl-CoA [endoplasmic reticulum membrane]. elongase II or III (3-oxotetracosanoyl-CoA) (No2), encoded by ELO3.
- H2O + trans-docos-2-enoyl-CoA → 3-hydroxydocosanoyl-CoA in the endoplasmic reticulum membrane. B-hydroxyacyl-CoA dehydratase (trans-docos-2-enoyl-CoA) (reversible) (EC 4.2.1.134), encoded by PHS1.
- 0.00010288 prot_A0A109UVV1 [cytoplasm] + pmet_r_2158 [endoplasmic reticulum membrane] → CO2 [endoplasmic reticulum membrane] + CoA [endoplasmic reticulum membrane] + 3-oxodocosanoyl-CoA [endoplasmic reticulum membrane]. elongase II or III (3-oxodocosanoyl-CoA) (No2), encoded by ELO3.
- H2O + trans-icos-2-enoyl-CoA → 3-hydroxyicosanoyl-CoA in the endoplasmic reticulum membrane. B-hydroxyacyl-CoA dehydratase (trans-icos-2-enoyl-CoA) (reversible) (EC 4.2.1.134), encoded by PHS1.
- pmet_r_2157 [endoplasmic reticulum membrane] + 0.00010288 prot_A0A109UVV1 [cytoplasm] → CO2 [endoplasmic reticulum membrane] + CoA [endoplasmic reticulum membrane] + 3-oxoicosanoyl-CoA [endoplasmic reticulum membrane]. elongase II or III (3-oxoicosanoyl-CoA) (No2), encoded by ELO3.
- H2O + trans-octadec-2-enoyl-CoA → 3-hydroxyoctadecanoyl-CoA in the endoplasmic reticulum membrane. B-hydroxyacyl-CoA dehydratase (trans-octadec-2-enoyl-CoA) (reversible) (EC 4.2.1.134), encoded by PHS1.
- H2O + trans-hexadec-2-enoyl-CoA → (S)-3-hydroxypalmitoyl-CoA in the endoplasmic reticulum membrane. B-hydroxyacyl-CoA dehydratase (trans-hexadec-2-enoyl-CoA) (reversible) (EC 4.2.1.134), encoded by PHS1.
- H+ [mitochondrial membrane] + phosphatidyl-L-serine (1-16:0, 2-16:1) [mitochondrial membrane] + 0.0052083 prot_A0A109UXL7 [cytoplasm] → CO2 [mitochondrial membrane] + phosphatidylethanolamine (1-16:0, 2-16:1) [mitochondrial membrane]. PS decarboxylase (1-16:0, 2-16:1), mitochondrial membrane (No1), encoded by PSD1.
- H+ [mitochondrial membrane] + phosphatidyl-L-serine (1-16:1, 2-16:1) [mitochondrial membrane] + 0.0052083 prot_A0A109UXL7 [cytoplasm] → CO2 [mitochondrial membrane] + phosphatidylethanolamine (1-16:1, 2-16:1) [mitochondrial membrane]. PS decarboxylase (1-16:1, 2-16:1), mitochondrial membrane (No1), encoded by PSD1.
- H+ [mitochondrial membrane] + phosphatidyl-L-serine (1-18:0, 2-16:1) [mitochondrial membrane] + 0.0052083 prot_A0A109UXL7 [cytoplasm] → CO2 [mitochondrial membrane] + phosphatidylethanolamine (1-18:0, 2-16:1) [mitochondrial membrane]. PS decarboxylase (1-18:0, 2-16:1), mitochondrial membrane (No1), encoded by PSD1.
- H+ [mitochondrial membrane] + phosphatidyl-L-serine (1-18:1, 2-16:1) [mitochondrial membrane] + 0.0052083 prot_A0A109UXL7 [cytoplasm] → CO2 [mitochondrial membrane] + phosphatidylethanolamine (1-18:1, 2-16:1) [mitochondrial membrane]. PS decarboxylase (1-18:1, 2-16:1), mitochondrial membrane (No1), encoded by PSD1.
- H+ [mitochondrial membrane] + phosphatidyl-L-serine (1-16:0, 2-18:1) [mitochondrial membrane] + 0.0052083 prot_A0A109UXL7 [cytoplasm] → CO2 [mitochondrial membrane] + phosphatidylethanolamine (1-16:0, 2-18:1) [mitochondrial membrane]. PS decarboxylase (1-16:0, 2-18:1), mitochondrial membrane (No1), encoded by PSD1.
- H+ [mitochondrial membrane] + phosphatidyl-L-serine (1-16:1, 2-18:1) [mitochondrial membrane] + 0.0052083 prot_A0A109UXL7 [cytoplasm] → CO2 [mitochondrial membrane] + phosphatidylethanolamine (1-16:1, 2-18:1) [mitochondrial membrane]. PS decarboxylase (1-16:1, 2-18:1), mitochondrial membrane (No1), encoded by PSD1.
- H+ [mitochondrial membrane] + phosphatidyl-L-serine (1-18:0, 2-18:1) [mitochondrial membrane] + 0.0052083 prot_A0A109UXL7 [cytoplasm] → CO2 [mitochondrial membrane] + phosphatidylethanolamine (1-18:0, 2-18:1) [mitochondrial membrane]. PS decarboxylase (1-18:0, 2-18:1), mitochondrial membrane (No1), encoded by PSD1.
- H+ [mitochondrial membrane] + phosphatidyl-L-serine (1-18:1, 2-18:1) [mitochondrial membrane] + 0.0052083 prot_A0A109UXL7 [cytoplasm] → CO2 [mitochondrial membrane] + phosphatidylethanolamine (1-18:1, 2-18:1) [mitochondrial membrane]. PS decarboxylase (1-18:1, 2-18:1), mitochondrial membrane (No1), encoded by PSD1.
- phosphatidyl-L-serine (1-16:0, 2-16:1) [Golgi membrane] + H+ [Golgi membrane] + 0.0052083 prot_A0A0X8HWL3 [cytoplasm] → CO2 [Golgi membrane] + phosphatidylethanolamine (1-16:0, 2-16:1) [Golgi membrane]. PS decarboxylase (1-16:0, 2-16:1), Golgi membrane (No1), encoded by PSD2.
- H+ [Golgi membrane] + phosphatidyl-L-serine (1-16:1, 2-16:1) [Golgi membrane] + 0.0052083 prot_A0A0X8HWL3 [cytoplasm] → CO2 [Golgi membrane] + phosphatidylethanolamine (1-16:1, 2-16:1) [Golgi membrane]. PS decarboxylase (1-16:1, 2-16:1), Golgi membrane (No1), encoded by PSD2.
- H+ [Golgi membrane] + phosphatidyl-L-serine (1-18:0, 2-16:1) [Golgi membrane] + 0.0052083 prot_A0A0X8HWL3 [cytoplasm] → CO2 [Golgi membrane] + phosphatidylethanolamine (1-18:0, 2-16:1) [Golgi membrane]. PS decarboxylase (1-18:0, 2-16:1), Golgi membrane (No1), encoded by PSD2.
- H+ [Golgi membrane] + phosphatidyl-L-serine (1-18:1, 2-16:1) [Golgi membrane] + 0.0052083 prot_A0A0X8HWL3 [cytoplasm] → CO2 [Golgi membrane] + phosphatidylethanolamine (1-18:1, 2-16:1) [Golgi membrane]. PS decarboxylase (1-18:1, 2-16:1), Golgi membrane (No1), encoded by PSD2.
- H+ [Golgi membrane] + phosphatidyl-L-serine (1-16:0, 2-18:1) [Golgi membrane] + 0.0052083 prot_A0A0X8HWL3 [cytoplasm] → CO2 [Golgi membrane] + phosphatidylethanolamine (1-16:0, 2-18:1) [Golgi membrane]. PS decarboxylase (1-16:0, 2-18:1), Golgi membrane (No1), encoded by PSD2.
- H+ [Golgi membrane] + phosphatidyl-L-serine (1-16:1, 2-18:1) [Golgi membrane] + 0.0052083 prot_A0A0X8HWL3 [cytoplasm] → CO2 [Golgi membrane] + phosphatidylethanolamine (1-16:1, 2-18:1) [Golgi membrane]. PS decarboxylase (1-16:1, 2-18:1), Golgi membrane (No1), encoded by PSD2.
- H+ [Golgi membrane] + phosphatidyl-L-serine (1-18:0, 2-18:1) [Golgi membrane] + 0.0052083 prot_A0A0X8HWL3 [cytoplasm] → CO2 [Golgi membrane] + phosphatidylethanolamine (1-18:0, 2-18:1) [Golgi membrane]. PS decarboxylase (1-18:0, 2-18:1), Golgi membrane (No1), encoded by PSD2.
- H+ [Golgi membrane] + phosphatidyl-L-serine (1-18:1, 2-18:1) [Golgi membrane] + 0.0052083 prot_A0A0X8HWL3 [cytoplasm] → CO2 [Golgi membrane] + phosphatidylethanolamine (1-18:1, 2-18:1) [Golgi membrane]. PS decarboxylase (1-18:1, 2-18:1), Golgi membrane (No1), encoded by PSD2.
- phosphatidyl-L-serine (1-16:0, 2-16:1) [vacuolar membrane] + H+ [vacuolar membrane] + 0.0052083 prot_A0A0X8HWL3 [cytoplasm] → CO2 [vacuolar membrane] + phosphatidylethanolamine (1-16:0, 2-16:1) [vacuolar membrane]. PS decarboxylase (1-16:0, 2-16:1), vacuolar membrane (No1), encoded by PSD2.
- H+ [vacuolar membrane] + phosphatidyl-L-serine (1-16:1, 2-16:1) [vacuolar membrane] + 0.0052083 prot_A0A0X8HWL3 [cytoplasm] → CO2 [vacuolar membrane] + phosphatidylethanolamine (1-16:1, 2-16:1) [vacuolar membrane]. PS decarboxylase (1-16:1, 2-16:1), vacuolar membrane (No1), encoded by PSD2.
- H+ [vacuolar membrane] + phosphatidyl-L-serine (1-18:0, 2-16:1) [vacuolar membrane] + 0.0052083 prot_A0A0X8HWL3 [cytoplasm] → CO2 [vacuolar membrane] + phosphatidylethanolamine (1-18:0, 2-16:1) [vacuolar membrane]. PS decarboxylase (1-18:0, 2-16:1), vacuolar membrane (No1), encoded by PSD2.
- H+ [vacuolar membrane] + phosphatidyl-L-serine (1-18:1, 2-16:1) [vacuolar membrane] + 0.0052083 prot_A0A0X8HWL3 [cytoplasm] → CO2 [vacuolar membrane] + phosphatidylethanolamine (1-18:1, 2-16:1) [vacuolar membrane]. PS decarboxylase (1-18:1, 2-16:1), vacuolar membrane (No1), encoded by PSD2.
- H+ [vacuolar membrane] + phosphatidyl-L-serine (1-16:0, 2-18:1) [vacuolar membrane] + 0.0052083 prot_A0A0X8HWL3 [cytoplasm] → CO2 [vacuolar membrane] + phosphatidylethanolamine (1-16:0, 2-18:1) [vacuolar membrane]. PS decarboxylase (1-16:0, 2-18:1), vacuolar membrane (No1), encoded by PSD2.
- H+ [vacuolar membrane] + phosphatidyl-L-serine (1-16:1, 2-18:1) [vacuolar membrane] + 0.0052083 prot_A0A0X8HWL3 [cytoplasm] → CO2 [vacuolar membrane] + phosphatidylethanolamine (1-16:1, 2-18:1) [vacuolar membrane]. PS decarboxylase (1-16:1, 2-18:1), vacuolar membrane (No1), encoded by PSD2.
- H+ [vacuolar membrane] + phosphatidyl-L-serine (1-18:0, 2-18:1) [vacuolar membrane] + 0.0052083 prot_A0A0X8HWL3 [cytoplasm] → CO2 [vacuolar membrane] + phosphatidylethanolamine (1-18:0, 2-18:1) [vacuolar membrane]. PS decarboxylase (1-18:0, 2-18:1), vacuolar membrane (No1), encoded by PSD2.
- H+ [vacuolar membrane] + phosphatidyl-L-serine (1-18:1, 2-18:1) [vacuolar membrane] + 0.0052083 prot_A0A0X8HWL3 [cytoplasm] → CO2 [vacuolar membrane] + phosphatidylethanolamine (1-18:1, 2-18:1) [vacuolar membrane]. PS decarboxylase (1-18:1, 2-18:1), vacuolar membrane (No1), encoded by PSD2.
- triglyceride (1-16:0, 2-16:1, 3-16:0) + H2O → pmet_r_3264 in the lipid particle. TAG lipase (1-16:0, 2-16:1, 3-16:0), lipid particle (arm), encoded by LDH1 or TGL4 or TGL3 or TGL5 or ATG15.
- pmet_r_3264 [lipid particle] + 4.3862e-09 prot_A0A120K287 [cytoplasm] → H+ [lipid particle] + palmitate [lipid particle] + diglyceride (1-16:0, 2-16:1) [lipid particle]. TAG lipase (1-16:0, 2-16:1, 3-16:0), lipid particle (No1), encoded by LDH1.
- 4.3862e-09 prot_A0A0X8HT89 [cytoplasm] + pmet_r_3264 [lipid particle] → H+ [lipid particle] + palmitate [lipid particle] + diglyceride (1-16:0, 2-16:1) [lipid particle]. TAG lipase (1-16:0, 2-16:1, 3-16:0), lipid particle (No2), encoded by TGL4.
- pmet_r_3264 [lipid particle] + 4.3862e-09 prot_A0A0X8HV47 [cytoplasm] → H+ [lipid particle] + palmitate [lipid particle] + diglyceride (1-16:0, 2-16:1) [lipid particle]. TAG lipase (1-16:0, 2-16:1, 3-16:0), lipid particle (No3), encoded by TGL3.
- pmet_r_3264 [lipid particle] + 4.3862e-09 prot_A0A109V0K4 [cytoplasm] → H+ [lipid particle] + palmitate [lipid particle] + diglyceride (1-16:0, 2-16:1) [lipid particle]. TAG lipase (1-16:0, 2-16:1, 3-16:0), lipid particle (No4), encoded by ATG15.
- triglyceride (1-16:0, 2-16:1, 3-16:1) + H2O → pmet_r_3265 in the lipid particle. TAG lipase (1-16:0, 2-16:1, 3-16:1), lipid particle (arm), encoded by LDH1 or TGL4 or TGL3 or TGL5.
- 4.3862e-09 prot_A0A120K287 [cytoplasm] + pmet_r_3265 [lipid particle] → H+ [lipid particle] + palmitoleate [lipid particle] + diglyceride (1-16:0, 2-16:1) [lipid particle]. TAG lipase (1-16:0, 2-16:1, 3-16:1), lipid particle (No1), encoded by LDH1.
- 4.3862e-09 prot_A0A0X8HT89 [cytoplasm] + pmet_r_3265 [lipid particle] → H+ [lipid particle] + palmitoleate [lipid particle] + diglyceride (1-16:0, 2-16:1) [lipid particle]. TAG lipase (1-16:0, 2-16:1, 3-16:1), lipid particle (No2), encoded by TGL4.
- 4.3862e-09 prot_A0A0X8HV47 [cytoplasm] + pmet_r_3265 [lipid particle] → H+ [lipid particle] + palmitoleate [lipid particle] + diglyceride (1-16:0, 2-16:1) [lipid particle]. TAG lipase (1-16:0, 2-16:1, 3-16:1), lipid particle (No3), encoded by TGL3.
- triglyceride (1-16:0, 2-16:1, 3-18:0) + H2O → pmet_r_3266 in the lipid particle. TAG lipase (1-16:0, 2-16:1, 3-18:0), lipid particle (arm), encoded by LDH1 or TGL4 or TGL3 or TGL5.
- 4.3862e-09 prot_A0A120K287 [cytoplasm] + pmet_r_3266 [lipid particle] → H+ [lipid particle] + stearate [lipid particle] + diglyceride (1-16:0, 2-16:1) [lipid particle]. TAG lipase (1-16:0, 2-16:1, 3-18:0), lipid particle (No1), encoded by LDH1.
- 4.3862e-09 prot_A0A0X8HT89 [cytoplasm] + pmet_r_3266 [lipid particle] → H+ [lipid particle] + stearate [lipid particle] + diglyceride (1-16:0, 2-16:1) [lipid particle]. TAG lipase (1-16:0, 2-16:1, 3-18:0), lipid particle (No2), encoded by TGL4.
- 4.3862e-09 prot_A0A0X8HV47 [cytoplasm] + pmet_r_3266 [lipid particle] → H+ [lipid particle] + stearate [lipid particle] + diglyceride (1-16:0, 2-16:1) [lipid particle]. TAG lipase (1-16:0, 2-16:1, 3-18:0), lipid particle (No3), encoded by TGL3.
- triglyceride (1-16:0, 2-16:1, 3-18:1) + H2O → pmet_r_3267 in the lipid particle. TAG lipase (1-16:0, 2-16:1, 3-18:1), lipid particle (arm), encoded by LDH1 or TGL4 or TGL3 or TGL5.
- 4.3862e-09 prot_A0A120K287 [cytoplasm] + pmet_r_3267 [lipid particle] → H+ [lipid particle] + oleate [lipid particle] + diglyceride (1-16:0, 2-16:1) [lipid particle]. TAG lipase (1-16:0, 2-16:1, 3-18:1), lipid particle (No1), encoded by LDH1.
- 4.3862e-09 prot_A0A0X8HT89 [cytoplasm] + pmet_r_3267 [lipid particle] → H+ [lipid particle] + oleate [lipid particle] + diglyceride (1-16:0, 2-16:1) [lipid particle]. TAG lipase (1-16:0, 2-16:1, 3-18:1), lipid particle (No2), encoded by TGL4.
- 4.3862e-09 prot_A0A0X8HV47 [cytoplasm] + pmet_r_3267 [lipid particle] → H+ [lipid particle] + oleate [lipid particle] + diglyceride (1-16:0, 2-16:1) [lipid particle]. TAG lipase (1-16:0, 2-16:1, 3-18:1), lipid particle (No3), encoded by TGL3.
- triglyceride (1-16:1, 2-16:1, 3-16:0) + H2O → pmet_r_3268 in the lipid particle. TAG lipase (1-16:1, 2-16:1, 3-16:0), lipid particle (arm), encoded by LDH1 or TGL4 or TGL3 or TGL5.
- 4.3862e-09 prot_A0A120K287 [cytoplasm] + pmet_r_3268 [lipid particle] → H+ [lipid particle] + palmitate [lipid particle] + diglyceride (1-16:1, 2-16:1) [lipid particle]. TAG lipase (1-16:1, 2-16:1, 3-16:0), lipid particle (No1), encoded by LDH1.
- 4.3862e-09 prot_A0A0X8HT89 [cytoplasm] + pmet_r_3268 [lipid particle] → H+ [lipid particle] + palmitate [lipid particle] + diglyceride (1-16:1, 2-16:1) [lipid particle]. TAG lipase (1-16:1, 2-16:1, 3-16:0), lipid particle (No2), encoded by TGL4.
- 4.3862e-09 prot_A0A0X8HV47 [cytoplasm] + pmet_r_3268 [lipid particle] → H+ [lipid particle] + palmitate [lipid particle] + diglyceride (1-16:1, 2-16:1) [lipid particle]. TAG lipase (1-16:1, 2-16:1, 3-16:0), lipid particle (No3), encoded by TGL3.
- triglyceride (1-16:1, 2-16:1, 3-16:1) + H2O → pmet_r_3269 in the lipid particle. TAG lipase (1-16:1, 2-16:1, 3-16:1), lipid particle (arm), encoded by LDH1 or TGL4 or TGL3 or TGL5.
- 4.3862e-09 prot_A0A120K287 [cytoplasm] + pmet_r_3269 [lipid particle] → H+ [lipid particle] + palmitoleate [lipid particle] + diglyceride (1-16:1, 2-16:1) [lipid particle]. TAG lipase (1-16:1, 2-16:1, 3-16:1), lipid particle (No1), encoded by LDH1.
- 4.3862e-09 prot_A0A0X8HT89 [cytoplasm] + pmet_r_3269 [lipid particle] → H+ [lipid particle] + palmitoleate [lipid particle] + diglyceride (1-16:1, 2-16:1) [lipid particle]. TAG lipase (1-16:1, 2-16:1, 3-16:1), lipid particle (No2), encoded by TGL4.
- 4.3862e-09 prot_A0A0X8HV47 [cytoplasm] + pmet_r_3269 [lipid particle] → H+ [lipid particle] + palmitoleate [lipid particle] + diglyceride (1-16:1, 2-16:1) [lipid particle]. TAG lipase (1-16:1, 2-16:1, 3-16:1), lipid particle (No3), encoded by TGL3.
- triglyceride (1-16:1, 2-16:1, 3-18:0) + H2O → pmet_r_3270 in the lipid particle. TAG lipase (1-16:1, 2-16:1, 3-18:0), lipid particle (arm), encoded by LDH1 or TGL4 or TGL3 or TGL5.
- 4.3862e-09 prot_A0A120K287 [cytoplasm] + pmet_r_3270 [lipid particle] → H+ [lipid particle] + stearate [lipid particle] + diglyceride (1-16:1, 2-16:1) [lipid particle]. TAG lipase (1-16:1, 2-16:1, 3-18:0), lipid particle (No1), encoded by LDH1.
- 4.3862e-09 prot_A0A0X8HT89 [cytoplasm] + pmet_r_3270 [lipid particle] → H+ [lipid particle] + stearate [lipid particle] + diglyceride (1-16:1, 2-16:1) [lipid particle]. TAG lipase (1-16:1, 2-16:1, 3-18:0), lipid particle (No2), encoded by TGL4.
- 4.3862e-09 prot_A0A0X8HV47 [cytoplasm] + pmet_r_3270 [lipid particle] → H+ [lipid particle] + stearate [lipid particle] + diglyceride (1-16:1, 2-16:1) [lipid particle]. TAG lipase (1-16:1, 2-16:1, 3-18:0), lipid particle (No3), encoded by TGL3.
- triglyceride (1-16:1, 2-16:1, 3-18:1) + H2O → pmet_r_3271 in the lipid particle. TAG lipase (1-16:1, 2-16:1, 3-18:1), lipid particle (arm), encoded by LDH1 or TGL4 or TGL3 or TGL5.
- 4.3862e-09 prot_A0A120K287 [cytoplasm] + pmet_r_3271 [lipid particle] → H+ [lipid particle] + oleate [lipid particle] + diglyceride (1-16:1, 2-16:1) [lipid particle]. TAG lipase (1-16:1, 2-16:1, 3-18:1), lipid particle (No1), encoded by LDH1.
- 4.3862e-09 prot_A0A0X8HT89 [cytoplasm] + pmet_r_3271 [lipid particle] → H+ [lipid particle] + oleate [lipid particle] + diglyceride (1-16:1, 2-16:1) [lipid particle]. TAG lipase (1-16:1, 2-16:1, 3-18:1), lipid particle (No2), encoded by TGL4.
- 4.3862e-09 prot_A0A0X8HV47 [cytoplasm] + pmet_r_3271 [lipid particle] → H+ [lipid particle] + oleate [lipid particle] + diglyceride (1-16:1, 2-16:1) [lipid particle]. TAG lipase (1-16:1, 2-16:1, 3-18:1), lipid particle (No3), encoded by TGL3.
- triglyceride (1-18:0, 2-16:1, 3-16:0) + H2O → pmet_r_3272 in the lipid particle. TAG lipase (1-18:0, 2-16:1, 3-16:0), lipid particle (arm), encoded by LDH1 or TGL4 or TGL3 or TGL5.
- 4.3862e-09 prot_A0A120K287 [cytoplasm] + pmet_r_3272 [lipid particle] → H+ [lipid particle] + palmitate [lipid particle] + diglyceride (1-18:0, 2-16:1) [lipid particle]. TAG lipase (1-18:0, 2-16:1, 3-16:0), lipid particle (No1), encoded by LDH1.
- 4.3862e-09 prot_A0A0X8HT89 [cytoplasm] + pmet_r_3272 [lipid particle] → H+ [lipid particle] + palmitate [lipid particle] + diglyceride (1-18:0, 2-16:1) [lipid particle]. TAG lipase (1-18:0, 2-16:1, 3-16:0), lipid particle (No2), encoded by TGL4.
- 4.3862e-09 prot_A0A0X8HV47 [cytoplasm] + pmet_r_3272 [lipid particle] → H+ [lipid particle] + palmitate [lipid particle] + diglyceride (1-18:0, 2-16:1) [lipid particle]. TAG lipase (1-18:0, 2-16:1, 3-16:0), lipid particle (No3), encoded by TGL3.
- triglyceride (1-18:0, 2-16:1, 3-16:1) + H2O → pmet_r_3273 in the lipid particle. TAG lipase (1-18:0, 2-16:1, 3-16:1), lipid particle (arm), encoded by LDH1 or TGL4 or TGL3 or TGL5.
- 4.3862e-09 prot_A0A120K287 [cytoplasm] + pmet_r_3273 [lipid particle] → H+ [lipid particle] + palmitoleate [lipid particle] + diglyceride (1-18:0, 2-16:1) [lipid particle]. TAG lipase (1-18:0, 2-16:1, 3-16:1), lipid particle (No1), encoded by LDH1.
- 4.3862e-09 prot_A0A0X8HT89 [cytoplasm] + pmet_r_3273 [lipid particle] → H+ [lipid particle] + palmitoleate [lipid particle] + diglyceride (1-18:0, 2-16:1) [lipid particle]. TAG lipase (1-18:0, 2-16:1, 3-16:1), lipid particle (No2), encoded by TGL4.
- 4.3862e-09 prot_A0A0X8HV47 [cytoplasm] + pmet_r_3273 [lipid particle] → H+ [lipid particle] + palmitoleate [lipid particle] + diglyceride (1-18:0, 2-16:1) [lipid particle]. TAG lipase (1-18:0, 2-16:1, 3-16:1), lipid particle (No3), encoded by TGL3.
- triglyceride (1-18:0, 2-16:1, 3-18:0) + H2O → pmet_r_3274 in the lipid particle. TAG lipase (1-18:0, 2-16:1, 3-18:0), lipid particle (arm), encoded by LDH1 or TGL4 or TGL3 or TGL5.
- 4.3862e-09 prot_A0A120K287 [cytoplasm] + pmet_r_3274 [lipid particle] → H+ [lipid particle] + stearate [lipid particle] + diglyceride (1-18:0, 2-16:1) [lipid particle]. TAG lipase (1-18:0, 2-16:1, 3-18:0), lipid particle (No1), encoded by LDH1.
- 4.3862e-09 prot_A0A0X8HT89 [cytoplasm] + pmet_r_3274 [lipid particle] → H+ [lipid particle] + stearate [lipid particle] + diglyceride (1-18:0, 2-16:1) [lipid particle]. TAG lipase (1-18:0, 2-16:1, 3-18:0), lipid particle (No2), encoded by TGL4.
- 4.3862e-09 prot_A0A0X8HV47 [cytoplasm] + pmet_r_3274 [lipid particle] → H+ [lipid particle] + stearate [lipid particle] + diglyceride (1-18:0, 2-16:1) [lipid particle]. TAG lipase (1-18:0, 2-16:1, 3-18:0), lipid particle (No3), encoded by TGL3.
- triglyceride (1-18:0, 2-16:1, 3-18:1) + H2O → pmet_r_3275 in the lipid particle. TAG lipase (1-18:0, 2-16:1, 3-18:1), lipid particle (arm), encoded by LDH1 or TGL4 or TGL3 or TGL5.
- 4.3862e-09 prot_A0A120K287 [cytoplasm] + pmet_r_3275 [lipid particle] → H+ [lipid particle] + oleate [lipid particle] + diglyceride (1-18:0, 2-16:1) [lipid particle]. TAG lipase (1-18:0, 2-16:1, 3-18:1), lipid particle (No1), encoded by LDH1.
- 4.3862e-09 prot_A0A0X8HT89 [cytoplasm] + pmet_r_3275 [lipid particle] → H+ [lipid particle] + oleate [lipid particle] + diglyceride (1-18:0, 2-16:1) [lipid particle]. TAG lipase (1-18:0, 2-16:1, 3-18:1), lipid particle (No2), encoded by TGL4.
- 4.3862e-09 prot_A0A0X8HV47 [cytoplasm] + pmet_r_3275 [lipid particle] → H+ [lipid particle] + oleate [lipid particle] + diglyceride (1-18:0, 2-16:1) [lipid particle]. TAG lipase (1-18:0, 2-16:1, 3-18:1), lipid particle (No3), encoded by TGL3.
- triglyceride (1-18:1, 2-16:1, 3-16:0) + H2O → pmet_r_3276 in the lipid particle. TAG lipase (1-18:1, 2-16:1, 3-16:0), lipid particle (arm), encoded by LDH1 or TGL4 or TGL3 or TGL5.
- 4.3862e-09 prot_A0A120K287 [cytoplasm] + pmet_r_3276 [lipid particle] → H+ [lipid particle] + palmitate [lipid particle] + diglyceride (1-18:1, 2-16:1) [lipid particle]. TAG lipase (1-18:1, 2-16:1, 3-16:0), lipid particle (No1), encoded by LDH1.
- 4.3862e-09 prot_A0A0X8HT89 [cytoplasm] + pmet_r_3276 [lipid particle] → H+ [lipid particle] + palmitate [lipid particle] + diglyceride (1-18:1, 2-16:1) [lipid particle]. TAG lipase (1-18:1, 2-16:1, 3-16:0), lipid particle (No2), encoded by TGL4.
- 4.3862e-09 prot_A0A0X8HV47 [cytoplasm] + pmet_r_3276 [lipid particle] → H+ [lipid particle] + palmitate [lipid particle] + diglyceride (1-18:1, 2-16:1) [lipid particle]. TAG lipase (1-18:1, 2-16:1, 3-16:0), lipid particle (No3), encoded by TGL3.
- triglyceride (1-18:1, 2-16:1, 3-16:1) + H2O → pmet_r_3277 in the lipid particle. TAG lipase (1-18:1, 2-16:1, 3-16:1), lipid particle (arm), encoded by LDH1 or TGL4 or TGL3 or TGL5.
- 4.3862e-09 prot_A0A120K287 [cytoplasm] + pmet_r_3277 [lipid particle] → H+ [lipid particle] + palmitoleate [lipid particle] + diglyceride (1-18:1, 2-16:1) [lipid particle]. TAG lipase (1-18:1, 2-16:1, 3-16:1), lipid particle (No1), encoded by LDH1.
- 4.3862e-09 prot_A0A0X8HT89 [cytoplasm] + pmet_r_3277 [lipid particle] → H+ [lipid particle] + palmitoleate [lipid particle] + diglyceride (1-18:1, 2-16:1) [lipid particle]. TAG lipase (1-18:1, 2-16:1, 3-16:1), lipid particle (No2), encoded by TGL4.
- 4.3862e-09 prot_A0A0X8HV47 [cytoplasm] + pmet_r_3277 [lipid particle] → H+ [lipid particle] + palmitoleate [lipid particle] + diglyceride (1-18:1, 2-16:1) [lipid particle]. TAG lipase (1-18:1, 2-16:1, 3-16:1), lipid particle (No3), encoded by TGL3.
- triglyceride (1-18:1, 2-16:1, 3-18:0) + H2O → pmet_r_3278 in the lipid particle. TAG lipase (1-18:1, 2-16:1, 3-18:0), lipid particle (arm), encoded by LDH1 or TGL4 or TGL3 or TGL5.
- 4.3862e-09 prot_A0A120K287 [cytoplasm] + pmet_r_3278 [lipid particle] → H+ [lipid particle] + stearate [lipid particle] + diglyceride (1-18:1, 2-16:1) [lipid particle]. TAG lipase (1-18:1, 2-16:1, 3-18:0), lipid particle (No1), encoded by LDH1.
- 4.3862e-09 prot_A0A0X8HT89 [cytoplasm] + pmet_r_3278 [lipid particle] → H+ [lipid particle] + stearate [lipid particle] + diglyceride (1-18:1, 2-16:1) [lipid particle]. TAG lipase (1-18:1, 2-16:1, 3-18:0), lipid particle (No2), encoded by TGL4.
- 4.3862e-09 prot_A0A0X8HV47 [cytoplasm] + pmet_r_3278 [lipid particle] → H+ [lipid particle] + stearate [lipid particle] + diglyceride (1-18:1, 2-16:1) [lipid particle]. TAG lipase (1-18:1, 2-16:1, 3-18:0), lipid particle (No3), encoded by TGL3.
- triglyceride (1-18:1, 2-16:1, 3-18:1) + H2O → pmet_r_3279 in the lipid particle. TAG lipase (1-18:1, 2-16:1, 3-18:1), lipid particle (arm), encoded by LDH1 or TGL4 or TGL3 or TGL5.
- 4.3862e-09 prot_A0A120K287 [cytoplasm] + pmet_r_3279 [lipid particle] → H+ [lipid particle] + oleate [lipid particle] + diglyceride (1-18:1, 2-16:1) [lipid particle]. TAG lipase (1-18:1, 2-16:1, 3-18:1), lipid particle (No1), encoded by LDH1.
- 4.3862e-09 prot_A0A0X8HT89 [cytoplasm] + pmet_r_3279 [lipid particle] → H+ [lipid particle] + oleate [lipid particle] + diglyceride (1-18:1, 2-16:1) [lipid particle]. TAG lipase (1-18:1, 2-16:1, 3-18:1), lipid particle (No2), encoded by TGL4.
- 4.3862e-09 prot_A0A0X8HV47 [cytoplasm] + pmet_r_3279 [lipid particle] → H+ [lipid particle] + oleate [lipid particle] + diglyceride (1-18:1, 2-16:1) [lipid particle]. TAG lipase (1-18:1, 2-16:1, 3-18:1), lipid particle (No3), encoded by TGL3.
- triglyceride (1-16:0, 2-18:1, 3-16:0) + H2O → pmet_r_3280 in the lipid particle. TAG lipase (1-16:0, 2-18:1, 3-16:0), lipid particle (arm), encoded by LDH1 or TGL4 or TGL3 or TGL5.
- 4.3862e-09 prot_A0A120K287 [cytoplasm] + pmet_r_3280 [lipid particle] → H+ [lipid particle] + palmitate [lipid particle] + diglyceride (1-16:0, 2-18:1) [lipid particle]. TAG lipase (1-16:0, 2-18:1, 3-16:0), lipid particle (No1), encoded by LDH1.
- 4.3862e-09 prot_A0A0X8HT89 [cytoplasm] + pmet_r_3280 [lipid particle] → H+ [lipid particle] + palmitate [lipid particle] + diglyceride (1-16:0, 2-18:1) [lipid particle]. TAG lipase (1-16:0, 2-18:1, 3-16:0), lipid particle (No2), encoded by TGL4.
- 4.3862e-09 prot_A0A0X8HV47 [cytoplasm] + pmet_r_3280 [lipid particle] → H+ [lipid particle] + palmitate [lipid particle] + diglyceride (1-16:0, 2-18:1) [lipid particle]. TAG lipase (1-16:0, 2-18:1, 3-16:0), lipid particle (No3), encoded by TGL3.
- triglyceride (1-16:0, 2-18:1, 3-16:1) + H2O → pmet_r_3281 in the lipid particle. TAG lipase (1-16:0, 2-18:1, 3-16:1), lipid particle (arm), encoded by LDH1 or TGL4 or TGL3 or TGL5.
- 4.3862e-09 prot_A0A120K287 [cytoplasm] + pmet_r_3281 [lipid particle] → H+ [lipid particle] + palmitoleate [lipid particle] + diglyceride (1-16:0, 2-18:1) [lipid particle]. TAG lipase (1-16:0, 2-18:1, 3-16:1), lipid particle (No1), encoded by LDH1.
- 4.3862e-09 prot_A0A0X8HT89 [cytoplasm] + pmet_r_3281 [lipid particle] → H+ [lipid particle] + palmitoleate [lipid particle] + diglyceride (1-16:0, 2-18:1) [lipid particle]. TAG lipase (1-16:0, 2-18:1, 3-16:1), lipid particle (No2), encoded by TGL4.
- 4.3862e-09 prot_A0A0X8HV47 [cytoplasm] + pmet_r_3281 [lipid particle] → H+ [lipid particle] + palmitoleate [lipid particle] + diglyceride (1-16:0, 2-18:1) [lipid particle]. TAG lipase (1-16:0, 2-18:1, 3-16:1), lipid particle (No3), encoded by TGL3.
- triglyceride (1-16:0, 2-18:1, 3-18:0) + H2O → pmet_r_3282 in the lipid particle. TAG lipase (1-16:0, 2-18:1, 3-18:0), lipid particle (arm), encoded by LDH1 or TGL4 or TGL3 or TGL5.
- 4.3862e-09 prot_A0A120K287 [cytoplasm] + pmet_r_3282 [lipid particle] → H+ [lipid particle] + stearate [lipid particle] + diglyceride (1-16:0, 2-18:1) [lipid particle]. TAG lipase (1-16:0, 2-18:1, 3-18:0), lipid particle (No1), encoded by LDH1.